A KEGG organism pathway
Organism: Rhodoferax sediminis CHu59-6-5 (Prokaryotes > Bacteria > Betaproteobacteria > Rhodoferax)
Projected from a reference pathway through KEGG orthologs, so not all of it need apply to this organism.

[Interactions and regulation (reference wiring, genes placed by orthology)]
  Orthophosphate is linked to the complex of pstB + pstA + pstC + pstS (relation type not given).
  Tungstate is linked to the complex of EUB48_06600 [tupC] + EUB48_06595 [tupB] + EUB48_06605 [tupA] (relation type not given).
  Taurine is linked to the complex of EUB48_14905 [tauB] + EUB48_14900 [tauC] + tauA (relation type not given).
  Alkanesulfonate is linked to the complex of EUB48_01690 [ssuB]/EUB48_02935 [ssuB]/EUB48_09595 [ssuB] + EUB48_01695 [ssuC]/EUB48_02930 [ssuC]/EUB48_09600 [ssuC] + EUB48_01700 [ssuA]/EUB48_02940 [ssuA]/EUB48_09590 [ssuA] (relation type not given).
  L-Glutamate/L-Aspartate is linked to the complex of EUB48_18535 [gltL] + EUB48_18545 [gltJ] + EUB48_18540 [gltK] + EUB48_08230 [gltI]/EUB48_18550 [gltI] (relation type not given).
  Molybdate is linked to the complex of modC + modB + modA/EUB48_06610 [modA]/EUB48_12865 [modA] (relation type not given).
  L-Cystine is linked to the complex of EUB48_13150 [tcyB] + EUB48_13145 [tcyA] (relation type not given).
  Maltose/Maltodextrin is linked to ugpC (relation type not given).
  Betaine/Choline/L-Proline is linked to EUB48_13015 [opuC] (relation type not given).
  Galactose oligosaccharide/Cyclomaltodextrin/Maltodextrin is linked to ugpC (relation type not given).
  L-Valine/L-Leucine/L-Isoleucine is linked to the complex of EUB48_00295 [livF] group (EUB48_00295 [livF], EUB48_01620 [livF], EUB48_05675 [livF], EUB48_05885 [livF], EUB48_06560 [livF], EUB48_07480 [livF], EUB48_08050 [livF], EUB48_08195 [livF], EUB48_08255 [livF], EUB48_09090 [livF], EUB48_10025 [livF], EUB48_10485 [livF], EUB48_11125 [livF], EUB48_12680 [livF], EUB48_12760 [livF], EUB48_12970 [livF], EUB48_13095 [livF], EUB48_13315 [livF], EUB48_13390 [livF], EUB48_13830 [livF], EUB48_16030 [livF], EUB48_16285 [livF], EUB48_16935 [livF], EUB48_17975 [livF], EUB48_18610 [livF], EUB48_19060 [livF], EUB48_19300 [livF]) + EUB48_00300 [livG] group (EUB48_00300 [livG], EUB48_08190 [livG], EUB48_09095 [livG], EUB48_13090 [livG], EUB48_13310 [livG], EUB48_13395 [livG], EUB48_16035 [livG], EUB48_16280 [livG], EUB48_19065 [livG], EUB48_01625 [livG], EUB48_05670 [livG], EUB48_05880 [livG], EUB48_06565 [livG], EUB48_07475 [livG], EUB48_10020 [livG], EUB48_10490 [livG], EUB48_11120 [livG], EUB48_12685 [livG], EUB48_12765 [livG], EUB48_12975 [livG], EUB48_13825 [livG], EUB48_15965 [livG], EUB48_16940 [livG], EUB48_17980 [livG], EUB48_18605 [livG], EUB48_19280 [livG]) + EUB48_01630 [livM] group (EUB48_01630 [livM], EUB48_05665 [livM], EUB48_05875 [livM], EUB48_06570 [livM], EUB48_06620 [livM], EUB48_07470 [livM], EUB48_08040 [livM], EUB48_08265 [livM], EUB48_10035 [livM], EUB48_10495 [livM], EUB48_11115 [livM], EUB48_12770 [livM], EUB48_12980 [livM], EUB48_13845 [livM], EUB48_16945 [livM], EUB48_17985 [livM], EUB48_18600 [livM], EUB48_19290 [livM]) + EUB48_00305 [livH] group (EUB48_00305 [livH], EUB48_01635 [livH], EUB48_05660 [livH], EUB48_05870 [livH], EUB48_06575 [livH], EUB48_06625 [livH], EUB48_07465 [livH], EUB48_08035 [livH], EUB48_08185 [livH], EUB48_08260 [livH], EUB48_09100 [livH], EUB48_10030 [livH], EUB48_10500 [livH], EUB48_11110 [livH], EUB48_12690 [livH], EUB48_12775 [livH], EUB48_12985 [livH], EUB48_13085 [livH], EUB48_13305 [livH], EUB48_13400 [livH], EUB48_13840 [livH], EUB48_15955 [livH], EUB48_16040 [livH], EUB48_16275 [livH], EUB48_16950 [livH], EUB48_17990 [livH], EUB48_18595 [livH], EUB48_19070 [livH], EUB48_19285 [livH]) + EUB48_00290 [livK] group (EUB48_00290 [livK], EUB48_01640 [livK], EUB48_05865 [livK], EUB48_06580 [livK], EUB48_06630 [livK], EUB48_07460 [livK], EUB48_07555 [livK], EUB48_08030 [livK], EUB48_08160 [livK], EUB48_08165 [livK], EUB48_08180 [livK], EUB48_08245 [livK], EUB48_09105 [livK], EUB48_10000 [livK], EUB48_10015 [livK], EUB48_10140 [livK], EUB48_10505 [livK], EUB48_11105 [livK], EUB48_12780 [livK], EUB48_12990 [livK], EUB48_13080 [livK], EUB48_13300 [livK], EUB48_13405 [livK], EUB48_13835 [livK], EUB48_14185 [livK], EUB48_15970 [livK], EUB48_16045 [livK], EUB48_16270 [livK], EUB48_16955 [livK], EUB48_17995 [livK], EUB48_18620 [livK], EUB48_19075 [livK], EUB48_19295 [livK]) (relation type not given).
  Melibiose/Raffinose/Isomaltotriose is linked to ugpC (relation type not given).
  Mannitol/D-Sorbitol is linked to the complex of ugpC + EUB48_05925 [smoG] + EUB48_05930 [smoF] + EUB48_05935 [smoE] (relation type not given).
  Urea is linked to the complex of urtE/EUB48_12835 [urtE] + urtD + urtC/EUB48_12830 [urtC] + urtB/EUB48_12825 [urtB] + urtA/EUB48_12820 [urtA] (relation type not given).
  Sucrose/Maltose/alpha,alpha-Trehalose is linked to ugpC (relation type not given).
  alpha,alpha-Trehalose/Maltose is linked to ugpC (relation type not given).
  Glutathione is linked to the complex of EUB48_17085 [gsiA] + gsiD + gsiC + gsiB (relation type not given).
  Cellobiose is linked to ugpC (relation type not given).
  alpha-1,5-L-Arabinobiose/alpha-1,5-L-Arabinotriose/alpha-1,5-L-Arabinotetraose is linked to ugpC (relation type not given).
  Chitobiose is linked to ugpC (relation type not given).
  Phospholipid is linked to the complex of EUB48_03870 [mlaF]/EUB48_20310 [mlaF] + mlaE/EUB48_07090 [mlaE]/EUB48_20315 [mlaE] + EUB48_03890 [mlaC] + mlaD/EUB48_07095 [mlaD]/EUB48_20305 [mlaD] + EUB48_03895 [mlaB] (relation type not given).
  D-Glucose/D-Mannose is linked to ugpC (relation type not given).
  Adenosine/Inosine/Uridine is linked to the complex of EUB48_17105 [bmpA]/EUB48_17120 [bmpA] + EUB48_17125 [nupC] + EUB48_17135 [nupA] + EUB48_17130 [nupB] (relation type not given).
  AI-2/D-Ribose/D-Xylose is linked to the complex of EUB48_07235 [rbsA] + EUB48_07230 [rbsC] + EUB48_07240 [rbsB] (relation type not given).
  D-Fructose is linked to the complex of EUB48_07315 [frcA] + EUB48_07310 [frcC] + EUB48_07305 [frcB] (relation type not given).
  sn-Glycerol 3-phosphate is linked to the complex of EUB48_04655 [ugpC] + ugpE + ugpA + ugpB (relation type not given).

[Genes]
  EUB48_06605: extracellular solute-binding protein [K05772]
  EUB48_06595: ABC transporter permease subunit [K05773]
  EUB48_06600: phosphate ABC transporter ATP-binding protein [K06857; EC 7.3.2.6]
  tauA (EUB48_14910): taurine ABC transporter substrate-binding protein [K15551]
  EUB48_14900: ABC transporter permease subunit [K15552]
  EUB48_14905: ATP-binding cassette domain-containing protein [K10831; EC 7.6.2.7]
  EUB48_01700: ABC transporter substrate-binding protein [K15553]
  EUB48_02940: ABC transporter substrate-binding protein [K15553]
  EUB48_09590: transporter substrate-binding domain-containing protein [K15553]
  EUB48_01695: ABC transporter permease [K15554]
  EUB48_02930: ABC transporter permease [K15554]
  EUB48_09600: ABC transporter permease [K15554]
  EUB48_01690: ABC transporter ATP-binding protein [K15555; EC 7.6.2.14]
  EUB48_02935: ABC transporter ATP-binding protein [K15555; EC 7.6.2.14]
  EUB48_09595: ABC transporter ATP-binding protein [K15555; EC 7.6.2.14]
  EUB48_06610: molybdate ABC transporter substrate-binding protein [K02020]
  modA (EUB48_06645): molybdate ABC transporter substrate-binding protein [K02020]
  EUB48_12865: ABC transporter substrate-binding protein [K02020]
  modB (EUB48_06640): molybdate ABC transporter permease subunit [K02018]
  modC (EUB48_06635): molybdenum ABC transporter ATP-binding protein [K02017; EC 7.3.2.5]
  EUB48_13015: ABC transporter permease subunit [K05845]
  ugpC (EUB48_05920): sn-glycerol-3-phosphate ABC transporter ATP-binding protein UgpC [K10111; EC 7.5.2.-]
  ugpC (EUB48_14655): sn-glycerol-3-phosphate ABC transporter ATP-binding protein UgpC [K10112; EC 7.5.2.-]
  ugpC (EUB48_14690): sn-glycerol-3-phosphate ABC transporter ATP-binding protein UgpC [K10112; EC 7.5.2.-]
  EUB48_05935: sugar ABC transporter substrate-binding protein [K10227]
  EUB48_05930: sugar ABC transporter permease [K10228]
  EUB48_05925: carbohydrate ABC transporter permease [K10229]
  EUB48_03890: ABC transporter substrate-binding protein [K07323]
  mlaD (EUB48_03880): outer membrane lipid asymmetry maintenance protein MlaD [K02067]
  EUB48_07095: MCE family protein [K02067]
  EUB48_20305: MCE family protein [K02067]
  mlaE (EUB48_03875): lipid asymmetry maintenance ABC transporter permease subunit MlaE [K02066]
  EUB48_07090: ABC transporter permease [K02066]
  EUB48_20315: ABC transporter permease [K02066]
  EUB48_03895: STAS domain-containing protein [K07122]
  EUB48_03870: ABC transporter ATP-binding protein [K02065]
  EUB48_20310: ATP-binding cassette domain-containing protein [K02065]
  EUB48_17105: BMP family ABC transporter substrate-binding protein [K07335]
  EUB48_17120: BMP family ABC transporter substrate-binding protein [K07335]
  EUB48_17130: ABC transporter permease [K23535]
  EUB48_17125: ABC transporter permease [K23536]
  EUB48_17135: ABC transporter ATP-binding protein [K23537]
  EUB48_07240: sugar ABC transporter substrate-binding protein [K10439]
  EUB48_07230: ABC transporter permease [K10440]
  EUB48_07235: sugar ABC transporter ATP-binding protein [K10441; EC 7.5.2.7]
  EUB48_07215: D-ribose pyranase [K06726; EC 5.4.99.62]
  EUB48_07305: sugar ABC transporter substrate-binding protein [K10552]
  EUB48_07310: ABC transporter permease [K10553]
  EUB48_07315: sugar ABC transporter ATP-binding protein [K10554]
  ugpB (EUB48_04670): sn-glycerol-3-phosphate ABC transporter substrate-binding protein UgpB [K05813]
  ugpA (EUB48_04665): sn-glycerol-3-phosphate ABC transporter permease UgpA [K05814]
  ugpE (EUB48_04660): sn-glycerol-3-phosphate ABC transporter permease UgpE [K05815]
  EUB48_04655: sn-glycerol-3-phosphate import ATP-binding protein UgpC [K05816; EC 7.6.2.10]
  pstS (EUB48_09430): phosphate ABC transporter substrate-binding protein PstS [K02040]
  pstC (EUB48_09435): phosphate ABC transporter permease PstC [K02037]
  pstA (EUB48_09440): phosphate ABC transporter permease PstA [K02038]
  pstB (EUB48_09445): phosphate ABC transporter ATP-binding protein PstB [K02036; EC 7.3.2.1]
  EUB48_08230: transporter substrate-binding domain-containing protein [K10001]
  EUB48_18550: amino acid ABC transporter substrate-binding protein [K10001]
  EUB48_18540: amino acid ABC transporter permease [K10002]
  EUB48_18545: amino acid ABC transporter permease [K10003]
  EUB48_18535: amino acid ABC transporter ATP-binding protein [K10004; EC 7.4.2.1]
  EUB48_13145: transporter substrate-binding domain-containing protein [K02424]
  EUB48_13150: amino acid ABC transporter permease [K10009]
  EUB48_00290: ABC transporter substrate-binding protein [K01999]
  EUB48_01640: ABC transporter substrate-binding protein [K01999]
  EUB48_05865: ABC transporter substrate-binding protein [K01999]
  EUB48_06580: ABC transporter substrate-binding protein [K01999]
  EUB48_06630: ABC transporter substrate-binding protein [K01999]
  EUB48_07460: ABC transporter substrate-binding protein [K01999]
  EUB48_07555: ABC transporter substrate-binding protein [K01999]
  EUB48_08030: branched-chain amino acid ABC transporter substrate-binding protein [K01999]
  EUB48_08160: ABC transporter substrate-binding protein [K01999]
  EUB48_08165: ABC transporter substrate-binding protein [K01999]
  EUB48_08180: ABC transporter substrate-binding protein [K01999]
  EUB48_08245: ABC transporter permease [K01999]
  EUB48_09105: ABC transporter substrate-binding protein [K01999]
  EUB48_10000: ABC transporter substrate-binding protein [K01999]
  EUB48_10015: amino acid ABC transporter substrate-binding protein [K01999]
  EUB48_10140: branched-chain amino acid ABC transporter substrate-binding protein [K01999]
  EUB48_10505: branched-chain amino acid ABC transporter substrate-binding protein [K01999]
  EUB48_11105: ABC transporter permease [K01999]
  EUB48_12780: ABC transporter substrate-binding protein [K01999]
  EUB48_12990: ABC transporter substrate-binding protein [K01999]
  EUB48_13080: ABC transporter substrate-binding protein [K01999]
  EUB48_13300: ABC transporter substrate-binding protein [K01999]
  EUB48_13405: branched-chain amino acid ABC transporter substrate-binding protein [K01999]
  EUB48_13835: ABC transporter substrate-binding protein [K01999]
  EUB48_14185: branched-chain amino acid ABC transporter substrate-binding protein [K01999]
  EUB48_15970: ABC transporter substrate-binding protein [K01999]
  EUB48_16045: branched-chain amino acid ABC transporter substrate-binding protein [K01999]
  EUB48_16270: branched-chain amino acid ABC transporter substrate-binding protein [K01999]
  EUB48_16955: hypothetical protein [K01999]
  EUB48_17995: amino acid ABC transporter substrate-binding protein [K01999]
  EUB48_18620: ABC transporter substrate-binding protein [K01999]
  EUB48_19075: amino acid ABC transporter substrate-binding protein [K01999]
  EUB48_19295: ABC transporter permease [K01999]
  EUB48_00305: branched-chain amino acid ABC transporter permease [K01997]
  EUB48_01635: branched-chain amino acid ABC transporter permease [K01997]
  EUB48_05660: branched-chain amino acid ABC transporter permease [K01997]
  EUB48_05870: branched-chain amino acid ABC transporter permease [K01997]
  EUB48_06575: branched-chain amino acid ABC transporter permease [K01997]
  EUB48_06625: branched-chain amino acid ABC transporter permease [K01997]
  EUB48_07465: branched-chain amino acid ABC transporter permease [K01997]
  EUB48_08035: branched-chain amino acid ABC transporter permease [K01997]
  EUB48_08185: branched-chain amino acid ABC transporter permease [K01997]
  EUB48_08260: branched-chain amino acid ABC transporter permease [K01997]
  EUB48_09100: branched-chain amino acid ABC transporter permease [K01997]
  EUB48_10030: branched-chain amino acid ABC transporter permease [K01997]
  EUB48_10500: branched-chain amino acid ABC transporter permease [K01997]
  EUB48_11110: branched-chain amino acid ABC transporter permease [K01997]
  EUB48_12690: ABC transporter permease [K01997]
  EUB48_12775: branched-chain amino acid ABC transporter permease [K01997]
  EUB48_12985: branched-chain amino acid ABC transporter permease [K01997]
  EUB48_13085: branched-chain amino acid ABC transporter permease [K01997]
  EUB48_13305: branched-chain amino acid ABC transporter permease [K01997]
  EUB48_13400: branched-chain amino acid ABC transporter permease [K01997]
  EUB48_13840: branched-chain amino acid ABC transporter permease [K01997]
  EUB48_15955: branched-chain amino acid ABC transporter permease [K01997]
  EUB48_16040: branched-chain amino acid ABC transporter permease [K01997]
  EUB48_16275: branched-chain amino acid ABC transporter permease [K01997]
  EUB48_16950: branched-chain amino acid ABC transporter permease [K01997]
  EUB48_17990: branched-chain amino acid ABC transporter permease [K01997]
  EUB48_18595: branched-chain amino acid ABC transporter permease [K01997]
  EUB48_19070: branched-chain amino acid ABC transporter permease [K01997]
  EUB48_19285: branched-chain amino acid ABC transporter permease [K01997]
  EUB48_00300: branched-chain amino acid ABC transporter ATP-binding protein/permease [K01995]
  EUB48_01630: branched-chain amino acid ABC transporter permease [K01998]
  EUB48_05665: ABC transporter ATP-binding protein [K01998]
  EUB48_05875: branched-chain amino acid ABC transporter permease [K01998]
  EUB48_06570: branched-chain amino acid ABC transporter permease [K01998]
  EUB48_06620: branched-chain amino acid ABC transporter permease [K01998]
  EUB48_07470: branched-chain amino acid ABC transporter permease [K01998]
  EUB48_08040: branched-chain amino acid ABC transporter permease [K01998]
  EUB48_08190: branched-chain amino acid ABC transporter ATP-binding protein/permease [K01995]
  EUB48_08265: branched-chain amino acid ABC transporter permease [K01998]
  EUB48_09095: branched-chain amino acid ABC transporter ATP-binding protein/permease [K01995]
  EUB48_10035: branched-chain amino acid ABC transporter permease [K01998]
  EUB48_10495: branched-chain amino acid ABC transporter permease [K01998]
  EUB48_11115: branched-chain amino acid ABC transporter permease [K01998]
  EUB48_12770: branched-chain amino acid ABC transporter permease [K01998]
  EUB48_12980: branched-chain amino acid ABC transporter permease [K01998]
  EUB48_13090: branched-chain amino acid ABC transporter ATP-binding protein/permease [K01995]
  EUB48_13310: branched-chain amino acid ABC transporter ATP-binding protein/permease [K01995]
  EUB48_13395: branched-chain amino acid ABC transporter ATP-binding protein/permease [K01995]
  EUB48_13845: branched-chain amino acid ABC transporter permease [K01998]
  EUB48_16035: branched-chain amino acid ABC transporter ATP-binding protein/permease [K01995]
  EUB48_16280: branched-chain amino acid ABC transporter ATP-binding protein/permease [K01995]
  EUB48_16945: branched-chain amino acid ABC transporter permease [K01998]
  EUB48_17985: branched-chain amino acid ABC transporter permease [K01998]
  EUB48_18600: branched-chain amino acid ABC transporter permease [K01998]
  EUB48_19065: branched-chain amino acid ABC transporter ATP-binding protein/permease [K01995]
  EUB48_19290: branched-chain amino acid ABC transporter permease [K01998]
  EUB48_01625: ABC transporter ATP-binding protein [K01995]
  EUB48_05670: ABC transporter ATP-binding protein [K01995]
  EUB48_05880: ABC transporter ATP-binding protein [K01995]
  EUB48_06565: ABC transporter ATP-binding protein [K01995]
  EUB48_07475: ABC transporter ATP-binding protein [K01995]
  EUB48_10020: ABC transporter ATP-binding protein [K01995]
  EUB48_10490: ABC transporter ATP-binding protein [K01995]
  EUB48_11120: ABC transporter ATP-binding protein [K01995]
  EUB48_12685: ABC transporter ATP-binding protein [K01995]
  EUB48_12765: ABC transporter ATP-binding protein [K01995]
  EUB48_12975: ABC transporter ATP-binding protein [K01995]
  EUB48_13825: ABC transporter ATP-binding protein [K01995]
  EUB48_15965: ABC transporter ATP-binding protein [K01995]
  EUB48_16940: ABC transporter ATP-binding protein [K01995]
  EUB48_17980: ABC transporter ATP-binding protein [K01995]
  EUB48_18605: ABC transporter ATP-binding protein [K01995]
  EUB48_19280: ABC transporter ATP-binding protein [K01995]
  EUB48_00295: ABC transporter ATP-binding protein [K01996]
  EUB48_01620: ABC transporter ATP-binding protein [K01996]
  EUB48_05675: ABC transporter ATP-binding protein [K01996]
  EUB48_05885: ABC transporter ATP-binding protein [K01996]
  EUB48_06560: ABC transporter ATP-binding protein [K01996]
  EUB48_07480: ABC transporter ATP-binding protein [K01996]
  EUB48_08050: ABC transporter ATP-binding protein [K01996]
  EUB48_08195: ABC transporter ATP-binding protein [K01996]
  EUB48_08255: ABC transporter ATP-binding protein [K01996]
  EUB48_09090: ABC transporter ATP-binding protein [K01996]
  EUB48_10025: ABC transporter ATP-binding protein [K01996]
  EUB48_10485: ABC transporter ATP-binding protein [K01996]
  EUB48_11125: ABC transporter ATP-binding protein [K01996]
  EUB48_12680: ABC transporter ATP-binding protein [K01996]
  EUB48_12760: ABC transporter ATP-binding protein [K01996]
  EUB48_12970: ABC transporter ATP-binding protein [K01996]
  EUB48_13095: ABC transporter ATP-binding protein [K01996]
  EUB48_13315: ABC transporter ATP-binding protein [K01996]
  EUB48_13390: ABC transporter ATP-binding protein [K01996]
  EUB48_13830: ABC transporter ATP-binding protein [K01996]
  EUB48_16030: ABC transporter ATP-binding protein [K01996]
  EUB48_16285: ABC transporter ATP-binding protein [K01996]
  EUB48_16935: ABC transporter ATP-binding protein [K01996]
  EUB48_17975: ABC transporter ATP-binding protein [K01996]
  EUB48_18610: ABC transporter ATP-binding protein [K01996]
  EUB48_19060: ABC transporter ATP-binding protein [K01996]
  EUB48_19300: ABC transporter ATP-binding protein [K01996]
  EUB48_12820: hypothetical protein [K11959]
  urtA (EUB48_13910): urea ABC transporter substrate-binding protein [K11959]
  EUB48_12825: branched-chain amino acid ABC transporter permease [K11960]
  urtB (EUB48_13905): urea ABC transporter permease subunit UrtB [K11960]
  EUB48_12830: ATP-binding cassette domain-containing protein [K11961]
  urtC (EUB48_13900): urea ABC transporter permease subunit UrtC [K11961]
  urtD (EUB48_13895): urea ABC transporter ATP-binding protein UrtD [K11962]
  EUB48_12835: ATP-binding cassette domain-containing protein [K11963]
  urtE (EUB48_13890): urea ABC transporter ATP-binding subunit UrtE [K11963]
  gsiB (EUB48_17080): glutathione ABC transporter substrate-binding protein GsiB [K13889]
  gsiC (EUB48_17075): glutathione ABC transporter permease GsiC [K13890]
  gsiD (EUB48_17070): glutathione ABC transporter permease GsiD [K13891]
  EUB48_17085: dipeptide ABC transporter ATP-binding protein [K13892]
  EUB48_10175: ABC transporter substrate-binding protein [K13893]

Name of this pathway: ABC transporters - Rhodoferax sediminis CHu59-6-5
KEGG pathway rhf02010
Class: Environmental Information Processing > Membrane transport
